A KEGG organism pathway
Organism: Rhinolophus hipposideros (lesser horseshoe bat) (Eukaryotes > Animals > Mammals > Chiroptera)
Genes are placed on KEGG's reference pathway by orthology. The organism may not use every step.
Only part of this genome's gene assignments is listed here.

Interactions and regulation (reference wiring, genes placed by orthology):
CYTH1 group (CYTH1, CYTH2, CYTH3, CYTH4) activates ARF6.
ARHGEF1 activates CDC42/LOC308490717.
WASF3 activates ACTR3B group (ACTR3B, ACTR3, ARPC5, ARPC5L, ARPC4, ARPC3, ARPC1A, ARPC1B, ARPC2, LOC308494411).
F2 activates LPAR1 group (LPAR1, LPAR2, LPAR4, LPAR5).
LPAR1 group activates GNA13.
GNA13 activates ARHGEF1/ARHGEF12.
1-Acyl-sn-glycerol 3-phosphate activates LPAR1 group.
NHERF1 activates EZR.
CDC42/LOC308490717 activates WASL.
WASL activates ACTR3B group.
IL1B activates IL1R1.
IL1R1 activates the complex of MYD88 + TIRAP.
MYD88 activates IRAK4.
TAB1/TAB2/TAB3 activates the complex of IKBKB + CHUK + IKBKG by phosphorylation.
TAB1/TAB2/TAB3 indirectly activates MAPK1/MAPK3, MAPK9/MAPK10/MAPK8 and MAPK13/MAPK14/MAPK12.
The complex of IKBKB + CHUK + IKBKG phosphorylates NFKBIA/NFKBIB.
NFKBIA/NFKBIB dissociates from the complex of RELA + NFKB1.
The complex of RELA + NFKB1 induces expression of TNF, IL1B, IL6 and LOC308498083.
MAPK9/MAPK10/MAPK8 activates FOS by phosphorylation.
FOS induces expression of TNF, IL1B, IL6 and LOC308498083.
MAPK1/MAPK3 activates FOS by phosphorylation.
MAPK13/MAPK14/MAPK12 activates FOS by phosphorylation.
TNF activates TNFRSF1A.
TNFRSF1A activates TRADD and the complex of FADD + TRADD.
TRADD activates TRAF2.
The complex of FADD + TRADD activates CASP8.
CASP8 activates CASP3/LOC308497428 and CASP7.
TNFSF10 activates LOC308508720.
LOC308508720 activates FADD.
FADD activates CASP8.
FASLG activates FAS.
FAS activates FADD.
BAK1 indirectly activates CYCS/LOC308491700/LOC308507958.
CYCS/LOC308491700/LOC308507958 activates CASP9.
CASP9 activates CASP3/LOC308497428 and CASP7.
BAX indirectly activates CYCS/LOC308491700/LOC308507958.
NLRP3 activates PYCARD.

Genes:
F2 (308504203): coagulation factor II (thrombin) [K01313; EC 3.4.21.5]
BAX (308489750): apoptosis regulator BAX [K02159]
CASP3 (308496667): caspase 3 [K02187; EC 3.4.22.56]
LOC308497428 (308497428): caspase 3 [K02187; EC 3.4.22.56]
FADD (308504225): FAS-associated death domain protein [K02373]
NFKB1 (308496654): nuclear factor NF-kappa-B p105 subunit [K02580]
NFKBIB (308490246): NF-kappa-B inhibitor beta [K02581]
TNF (308492144): tumor necrosis factor superfamily, member 2 [K03156]
TNFRSF1A (308502222): tumor necrosis factor receptor superfamily member 1A [K03158]
TRADD (308490501): tumor necrosis factor receptor type 1-associated DEATH domain protein [K03171]
TRAF2 (308504960): TNF receptor-associated factor 2 [K03173; EC 2.3.2.27]
LPAR4 (308494535): lysophosphatidic acid receptor 4 [K04275]
LPAR1 (308505456): lysophosphatidic acid receptor 1 [K04289]
LPAR2 (308509361): lysophosphatidic acid receptor 2 [K04291]
MAPK1 (308492400): mitogen-activated protein kinase 1/3 [K04371; EC 2.7.11.24]
MAPK3 (308493891): mitogen-activated protein kinase 1/3 [K04371; EC 2.7.11.24]
FOS (308497349): proto-oncogene protein c-fos [K04379]
IL1R1 (308505611): interleukin 1 receptor type I [K04386]
FASLG (308486988): tumor necrosis factor ligand superfamily member 6 [K04389]
FAS (308508349): tumor necrosis factor receptor superfamily member 6 [K04390]
LOC308490717 (308490717): cell division control protein 42 [K04393]
CDC42 (308501025): cell division control protein 42 [K04393]
CASP7 (308508503): caspase 7 [K04397; EC 3.4.22.60]
CASP8 (308498653): caspase 8 [K04398; EC 3.4.22.61]
CASP9 (308501295): caspase 9 [K04399; EC 3.4.22.62]
TAB1 (308501591): TAK1-binding protein 1 [K04403]
TAB2 (308496290): TAK1-binding protein 2 [K04404]
PAK2 (308488535): p21-activated kinase 2 [K04410; EC 2.7.11.1]
MAPK9 (308491899): mitogen-activated protein kinase 8/9/10 (c-Jun N-terminal kinase) [K04440; EC 2.7.11.24]
MAPK10 (308493796): mitogen-activated protein kinase 8/9/10 (c-Jun N-terminal kinase) [K04440; EC 2.7.11.24]
MAPK8 (308508380): mitogen-activated protein kinase 8/9/10 (c-Jun N-terminal kinase) [K04440; EC 2.7.11.24]
MAPK13 (308495952): p38 MAP kinase [K04441; EC 2.7.11.24]
MAPK14 (308495953): p38 MAP kinase [K04441; EC 2.7.11.24]
MAPK12 (308501737): p38 MAP kinase [K04441; EC 2.7.11.24]
CHUK (308507894): inhibitor of nuclear factor kappa-B kinase subunit alpha [K04467; EC 2.7.11.10]
ROCK1 (308510008): Rho-associated protein kinase 1 [K04514; EC 2.7.11.39]
IL1B (308506043): interleukin 1 beta [K04519]
GNA13 (308488147): guanine nucleotide-binding protein subunit alpha-13 [K04639]
TNFSF10 (308507143): tumor necrosis factor ligand superfamily member 10 [K04721]
LOC308508720 (308508720): tumor necrosis factor receptor superfamily member 10A/B [K04722]
MYD88 (308507387): myeloid differentiation primary response protein MyD88 [K04729]
IRAK4 (308502265): interleukin-1 receptor-associated kinase 4 [K04733; EC 2.7.11.1]
NFKBIA (308497343): NF-kappa-B inhibitor alpha [K04734]
RELA (308504232): transcription factor p65 [K04735]
TIRAP (308492465): toll-interleukin 1 receptor (TIR) domain-containing adaptor protein [K05403]
IL6 (308510498): interleukin 6 [K05405]
IL18 (308502997): interleukin 18 [K05482]
BAIAP2 (308488691): BAI1-associated protein 2 [K05627]
FYN (308491180): tyrosine-protein kinase Fyn [K05703; EC 2.7.10.2]
SRC (308490806): tyrosine-protein kinase Src [K05704; EC 2.7.10.2]
ITGB1 (308510531): integrin beta 1 [K05719]
PAK3 (308495562): p21-activated kinase 3 [K05733; EC 2.7.11.1]
ARPC5 (308487947): actin related protein 2/3 complex, subunit 5 [K05754]
LOC308494411 (308494411): actin related protein 2/3 complex, subunit 5 [K05754]
ARPC5L (308504955): actin related protein 2/3 complex, subunit 5 [K05754]
ARPC4 (308507558): actin related protein 2/3 complex, subunit 4 [K05755]
ARPC3 (308492174): actin related protein 2/3 complex, subunit 3 [K05756]
ARPC1A (308499805): actin related protein 2/3 complex, subunit 1A/1B [K05757]
ARPC1B (308500007): actin related protein 2/3 complex, subunit 1A/1B [K05757]
ARPC2 (308499085): actin related protein 2/3 complex, subunit 2 [K05758]
WASF3 (308496786): WAS protein family, member 3 [K06083]
CLDN7 (308488109): claudin [K06087]
CLDN20 (308491116): claudin [K06087]
CLDN5 (308492134): claudin [K06087]
CLDN6 (308493654): claudin [K06087]
CLDN9 (308493657): claudin [K06087]
CLDN2 (308494376): claudin [K06087]
CLDN34 (308495205): claudin [K06087]
LOC308496528 (308496528): claudin [K06087]
CLDN23 (308496647): claudin [K06087]
CLDN22 (308496724): claudin [K06087]
CLDN10 (308496731): claudin [K06087]
CLDN3 (308499829): claudin [K06087]
CLDN4 (308499925): claudin [K06087]
CLDN15 (308499932): claudin [K06087]
CLDN19 (308501074): claudin [K06087]
CLDN25 (308503503): claudin [K06087]
CLDN11 (308505395): claudin [K06087]
CLDN16 (308507108): claudin [K06087]
CLDN1 (308507116): claudin [K06087]
CLDN14 (308507411): claudin [K06087]
CLDN18 (308507776): claudin [K06087]
CLDN17 (308508353): claudin [K06087]
CLDN8 (308509497): claudin [K06087]
CLDN12 (308510277): claudin [K06087]
OCLN (308500268): occludin [K06088]
CTTN (308504396): cortactin [K06106]
HCLS1 (308509131): cortactin [K06106]
ABL1 (308504874): abelson tyrosine-protein kinase 1 [K06619; EC 2.7.10.2]
IKBKB (308497013): inhibitor of nuclear factor kappa-B kinase subunit beta [K07209; EC 2.7.11.10]
IKBKG (308495469): inhibitor of nuclear factor kappa-B kinase subunit gamma [K07210]
PTPN11 (308492214): tyrosine-protein phosphatase non-receptor type 11 [K07293; EC 3.1.3.48]
LOC308501149 (308501149): tyrosine-protein phosphatase non-receptor type 11 [K07293; EC 3.1.3.48]
TUBB3 (308490525): tubulin beta [K07375]
TUBB1 (308491255): tubulin beta [K07375]
TUBB (308495763): tubulin beta [K07375]
LOC308500507 (308500507): tubulin beta [K07375]
LOC308500823 (308500823): tubulin beta [K07375]
TUBB4B (308505246): tubulin beta [K07375]
TUBB4A (308508800): tubulin beta [K07375]
TUBB6 (308509760): tubulin beta [K07375]
ARHGEF12 (308503077): Rho guanine nucleotide exchange factor 12 [K07532]
RAB1A (308505512): Ras-related protein Rab-1A [K07874]
ARF6 (308497789): ADP-ribosylation factor 6 [K07941]
EZR (308490562): ezrin [K08007]
LPAR5 (308502807): lysophosphatidic acid receptor 5 [K08390]
LOC308491700 (308491700): cytochrome c [K08738]
LOC308507958 (308507958): cytochrome c [K08738]
CYCS (308510607): cytochrome c [K08738]
LOC308498083 (308498083): interleukin 8 [K10030]
MYO5A (308497425): myosin V [K10357]
MYO5C (308497687): myosin V [K10357]
MYO5B (308510116): myosin V [K10357]
MYO6 (308495803): myosin VI [K10358]
ARHGEF1 (308490046): Rho guanine nucleotide exchange factor 1 [K12330]
TAB3 (308495417): TAK1-binding protein 3 [K12793]
PYCARD (308493748): apoptosis-associated speck-like protein containing a CARD [K12799]
NLRP3 (308491571): NACHT, LRR and PYD domains-containing protein 3 [K12800]
NHERF1 (308488972): sodium/hydrogen exchange regulatory cofactor NHE-RF1 [K13365]
SEC24A (308491471): protein transport protein SEC24 [K14007]
SEC24B (308498390): protein transport protein SEC24 [K14007]
SEC24C (308507930): protein transport protein SEC24 [K14007]
SEC24D (308509289): protein transport protein SEC24 [K14007]
BAK1 (308496178): Bcl-2 homologous antagonist/killer [K14021]
CYTH1 (308488158): cytohesin [K18441]
CYTH2 (308490163): cytohesin [K18441]
CYTH3 (308491529): cytohesin [K18441]
CYTH4 (308502174): cytohesin [K18441]
ACTR3B (308492750): actin-related protein 3 [K18584]
ACTR3 (308498600): actin-related protein 3 [K18584]
WASL (308492765): neural Wiskott-Aldrich syndrome protein [K23612]

Name of this pathway: Pathogenic Escherichia coli infection - Rhinolophus hipposideros (lesser horseshoe bat)
KEGG pathway rhii05130
Class: Human Diseases > Infectious disease: bacterial

Enteropathogenic E. coli (EPEC) and enterohemorrhagic E. coli (EHEC) are closely related pathogenic strains of Escherichia coli. The hallmark of EPEC/EHEC infections is induction of attaching and effacing (A/E) lesions that damage intestinal epithelial cells. The capacity to form A/E lesions is encoded mainly by the locus of enterocyte effacement (LEE) pathogenicity island. Tir, Map, EspF, EspG are known LEE-encoded effector proteins secreted via the type III secretion system, which is also LEE-encoded, into the host cell. EPEC and EHEC Tir's link the extracellular bacterium to the cell cytoskeleton. Map and EspF are involved in mitochondrion membrane permeabilization. EspG interacts with tubulins and stimulates microtubule destabilization. LEE-encoded adhesin or intimin (Eae) is exported via the general secretory pathway to the periplasm, where it is inserted into the outer membrane. In addition to Tir, two potential host cell-carried intimin receptors, beta1 integrin (ITGB1) and nucleolin (NCL), have so far been identified. The distinguishing feature of EHEC is the elaboration of Shiga-like toxin (Stx). Stx cleaves ribosomal RNA, thereby disrupting protein synthesis and killing the intoxicated epithelial or endothelial cells.
